# Cobalamin transport and metabolism - Herpetosiphon aurantiacus
KEGG pathway hau04980
Organism: Herpetosiphon aurantiacus (Prokaryotes > Bacteria > Chloroflexota > Herpetosiphon)
The steps and any description are KEGG's general ones. This genome's genes are matched to them by orthology.
Class: Organismal Systems > Digestive system

Interactions and regulation (reference wiring, genes placed by orthology)
* Haur_3694 [MMAB] activates Cob(II)alamin by binding.
* Cobamide coenzyme binds Haur_3988 [MMAA].

Genes
* Haur_3694: ATP--cobalamin adenosyltransferase [K00798; EC 2.5.1.17]
* Haur_3988: LAO/AO transport system ATPase [K07588; EC 3.6.5.-]
* Haur_2544: methionine synthase [K00548; EC 2.1.1.13]
